# Protein homeostasis > ubiquitin-proteasome system > 26S proteasome > 20S core particle > beta-type components > component beta type-2

Organism: Schrenkiella parvula
Source: MapMan bin assignment (PLAZA 5.0)

Genes assigned to this bin (2):
- Sp7g01280
- Sp2g16630

Identifier: 19.2.5.1.2.2
Parent bin: Protein homeostasis > ubiquitin-proteasome system > 26S proteasome > 20S core particle > beta-type components
